One subsystem of Path2Models BMID000000141000, a genome-scale metabolic model of Ostreococcus lucimarinus (strain CCE9901): 1 reaction and 1 gene.
The model assigns no subsystems; reactions are grouped by the KEGG pathway of their KEGG reaction, so a group may be only a fragment of its pathway. Arrows are two-way because the pipeline did not curate directions.

reaction | equation | compartment | EC | gene rule | PMID
(1S,2R)-1-C-(indol-3-yl)glycerol 3-phosphate D-glyceraldehyde-3-phosphate-lyase | indole + D-glyceraldehyde 3-phosphate ⇌ (1S,2R)-1-C-(indol-3-yl)glycerol 3-phosphate(2-) | intracellular | 4.1.2.8, 4.2.1.20 | OSTLU_49484 | -

Subsystem: Benzoxazinoid biosynthesis